One subsystem of ecModel_batch_improved (Yeast-Species-GEMs, ec_Zygosaccharomyces_rouxii_GEM), a genome-scale metabolic model of Zygosaccharomyces rouxii: 77 reactions and 9 genes.

reaction | equation | compartment | EC | gene rule | PMID
IPS phospholipase C | H2O + mannosylinositol phosphorylceramide A (C24) -> ceramide-1 (C24) + mannose-1D-myo-inositol 1-phosphate | endoplasmic reticulum | 3.1.4.- | C5DYZ6_ZYGRC | -
ceramide-1 hydroxylase (24C) | ceramide-1 (C24) + H+ + NADPH + oxygen -> ceramide-2 (C24) + H2O + NADP(+) | endoplasmic reticulum | 1.-.-.- | C5E104_ZYGRC | -
dihydroceramidase | ceramide-2 (C24) -> lignoceric acid + phytosphingosine | endoplasmic reticulum | 3.5.1.- | C5DP19_ZYGRC | -
dihydroceramidase | lignoceric acid + sphinganine -> ceramide-1 (C24) | endoplasmic reticulum | 3.5.1.- | C5DP19_ZYGRC | -
dihydroceramidase (reversible) | ceramide-1 (C24) -> lignoceric acid + sphinganine | endoplasmic reticulum | 3.5.1.- | C5DP19_ZYGRC | -
phytoceramidase | lignoceric acid + phytosphingosine -> ceramide-2 (C24) | endoplasmic reticulum | 3.5.1.- | C5DP19_ZYGRC | -
dihydroceramidase | cerotic acid + sphinganine -> ceramide-1 (C26) | endoplasmic reticulum | 3.5.1.- | C5DP19_ZYGRC | -
ceramide-1 hydroxylase (26C) | ceramide-1 (C26) + H+ + NADPH + oxygen -> ceramide-2 (C26) + H2O + NADP(+) | endoplasmic reticulum | 1.-.-.- | C5E104_ZYGRC | -
dihydroceramidase | ceramide-2 (C26) -> cerotic acid + phytosphingosine | endoplasmic reticulum | 3.5.1.- | C5DP19_ZYGRC | -
sphingolipid long chain base kinase (phytosphingosine) | ATP + phytosphingosine -> ADP + H+ + phytosphingosine 1-phosphate | endoplasmic reticulum | 2.7.1.91 | ZYRO0C07084g | -
Phytosphingosine phosphate lyase | phytosphingosine 1-phosphate -> 2-hydroxyhexadecanal + O-phosphoethanolamine | endoplasmic reticulum | 4.1.2.27 | C5E100_ZYGRC | -
sphingoid base-phosphate phosphatase (phytosphingosine 1-phosphate) | H2O + phytosphingosine 1-phosphate -> phosphate + phytosphingosine | endoplasmic reticulum | 3.1.3.- | ZYRO0D03190g | -
dihydroceramidase (reversible) | ceramide-1 (C26) -> cerotic acid + sphinganine | endoplasmic reticulum | 3.5.1.- | C5DP19_ZYGRC | -
phytosphingosine synthesis | H+ + NADPH + oxygen + sphinganine -> H2O + NADP(+) + phytosphingosine | endoplasmic reticulum | 1.-.-.- | C5E104_ZYGRC | -
sphingolipid long chain base kinase (sphinganine) | ATP + sphinganine -> ADP + H+ + sphinganine 1-phosphate | endoplasmic reticulum | 2.7.1.91 | ZYRO0C07084g | -
sphinganine phosphate lyase | sphinganine 1-phosphate -> hexadecanal + O-phosphoethanolamine | endoplasmic reticulum | 4.1.2.27 | C5E100_ZYGRC | -
sphingoid base-phosphate phosphatase (sphinganine 1-phosphatase) | H2O + sphinganine 1-phosphate -> phosphate + sphinganine | endoplasmic reticulum | 3.1.3.- | ZYRO0D03190g | -
IPS phospholipase C | H2O + mannosylinositol phosphorylceramide A (C26) -> ceramide-1 (C26) + mannose-1D-myo-inositol 1-phosphate | endoplasmic reticulum | 3.1.4.- | C5DYZ6_ZYGRC | -
IPS phospholipase C | H2O + mannosylinositol phosphorylceramide B' (C24) -> ceramide-2' (C24) + mannose-1D-myo-inositol 1-phosphate | endoplasmic reticulum | 3.1.4.- | C5DYZ6_ZYGRC | -
IPS phospholipase C | H2O + mannosylinositol phosphorylceramide B' (C26) -> ceramide-2' (C26) + mannose-1D-myo-inositol 1-phosphate | endoplasmic reticulum | 3.1.4.- | C5DYZ6_ZYGRC | -
IPS phospholipase C | H2O + mannosylinositol phosphorylceramide B (C24) -> ceramide-2 (C24) + mannose-1D-myo-inositol 1-phosphate | endoplasmic reticulum | 3.1.4.- | C5DYZ6_ZYGRC | -
IPS phospholipase C | H2O + mannosylinositol phosphorylceramide B (C26) -> ceramide-2 (C26) + mannose-1D-myo-inositol 1-phosphate | endoplasmic reticulum | 3.1.4.- | C5DYZ6_ZYGRC | -
IPS phospholipase C | H2O + mannosylinositol phosphorylceramide C (C24) -> ceramide-3 (C24) + mannose-1D-myo-inositol 1-phosphate | endoplasmic reticulum | 3.1.4.- | C5DYZ6_ZYGRC | -
IPS phospholipase C | H2O + mannosylinositol phosphorylceramide C (C26) -> ceramide-3 (C26) + mannose-1D-myo-inositol 1-phosphate | endoplasmic reticulum | 3.1.4.- | C5DYZ6_ZYGRC | -
IPS phospholipase C | H2O + mannosylinositol phosphorylceramide D (C24) -> ceramide-4 (C24) + mannose-1D-myo-inositol 1-phosphate | endoplasmic reticulum | 3.1.4.- | C5DYZ6_ZYGRC | -
IPS phospholipase C | H2O + mannosylinositol phosphorylceramide D (C26) -> ceramide-4 (C26) + mannose-1D-myo-inositol 1-phosphate | endoplasmic reticulum | 3.1.4.- | C5DYZ6_ZYGRC | -
IPS phospholipase C | H2O + inositol phosphomannosylinositol phosphoceramide A (C24) -> ceramide-1 (C24) + mannose-(1D-myo-inositol 1-phosphate)2 | endoplasmic reticulum | 3.1.4.- | C5DYZ6_ZYGRC | -
IPS phospholipase C | H2O + inositol phosphomannosylinositol phosphoceramide A (C26) -> ceramide-1 (C26) + mannose-(1D-myo-inositol 1-phosphate)2 | endoplasmic reticulum | 3.1.4.- | C5DYZ6_ZYGRC | -
IPS phospholipase C | H2O + inositol phosphomannosylinositol phosphoceramide B' (C24) -> ceramide-2' (C24) + mannose-(1D-myo-inositol 1-phosphate)2 | endoplasmic reticulum | 3.1.4.- | C5DYZ6_ZYGRC | -
IPS phospholipase C | H2O + inositol phosphomannosylinositol phosphoceramide B' (C26) -> ceramide-2' (C26) + mannose-(1D-myo-inositol 1-phosphate)2 | endoplasmic reticulum | 3.1.4.- | C5DYZ6_ZYGRC | -
IPS phospholipase C | H2O + inositol phosphomannosylinositol phosphoceramide B (C24) -> ceramide-2 (C24) + mannose-(1D-myo-inositol 1-phosphate)2 | endoplasmic reticulum | 3.1.4.- | C5DYZ6_ZYGRC | -
IPS phospholipase C | H2O + inositol phosphomannosylinositol phosphoceramide B (C26) -> ceramide-2 (C26) + mannose-(1D-myo-inositol 1-phosphate)2 | endoplasmic reticulum | 3.1.4.- | C5DYZ6_ZYGRC | -
IPS phospholipase C | H2O + inositol phosphomannosylinositol phosphoceramide C (C24) -> ceramide-3 (C24) + mannose-(1D-myo-inositol 1-phosphate)2 | endoplasmic reticulum | 3.1.4.- | C5DYZ6_ZYGRC | -
IPS phospholipase C | H2O + inositol phosphomannosylinositol phosphoceramide C (C26) -> ceramide-3 (C26) + mannose-(1D-myo-inositol 1-phosphate)2 | endoplasmic reticulum | 3.1.4.- | C5DYZ6_ZYGRC | -
IPS phospholipase C | H2O + inositol phosphomannosylinositol phosphoceramide D (C24) -> ceramide-4 (C24) + mannose-(1D-myo-inositol 1-phosphate)2 | endoplasmic reticulum | 3.1.4.- | C5DYZ6_ZYGRC | -
IPS phospholipase C | H2O + inositol phosphomannosylinositol phosphoceramide D (C26) -> ceramide-4 (C26) + mannose-(1D-myo-inositol 1-phosphate)2 | endoplasmic reticulum | 3.1.4.- | C5DYZ6_ZYGRC | -
IPS phospholipase C | H2O + inositol-P-ceramide A (C24) -> 1D-myo-inositol 3-phosphate + ceramide-1 (C24) | mitochondrion | 3.1.4.- | C5DYZ6_ZYGRC | -
IPS phospholipase C | H2O + inositol-P-ceramide A (C26) -> 1D-myo-inositol 3-phosphate + ceramide-1 (C26) | mitochondrion | 3.1.4.- | C5DYZ6_ZYGRC | -
IPS phospholipase C | H2O + inositol-P-ceramide B' (C24) -> 1D-myo-inositol 3-phosphate + ceramide-2' (C24) | mitochondrion | 3.1.4.- | C5DYZ6_ZYGRC | -
IPS phospholipase C | H2O + inositol-P-ceramide B' (C26) -> 1D-myo-inositol 3-phosphate + ceramide-2' (C26) | mitochondrion | 3.1.4.- | C5DYZ6_ZYGRC | -
IPS phospholipase C | H2O + inositol-P-ceramide B (C24) -> 1D-myo-inositol 3-phosphate + ceramide-2 (C24) | mitochondrion | 3.1.4.- | C5DYZ6_ZYGRC | -
IPS phospholipase C | H2O + inositol-P-ceramide B (C26) -> 1D-myo-inositol 3-phosphate + ceramide-2 (C26) | mitochondrion | 3.1.4.- | C5DYZ6_ZYGRC | -
IPS phospholipase C | H2O + inositol-P-ceramide C (C24) -> 1D-myo-inositol 3-phosphate + ceramide-3 (C24) | mitochondrion | 3.1.4.- | C5DYZ6_ZYGRC | -
IPS phospholipase C | H2O + inositol-P-ceramide C (C26) -> 1D-myo-inositol 3-phosphate + ceramide-3 (C26) | mitochondrion | 3.1.4.- | C5DYZ6_ZYGRC | -
IPS phospholipase C | H2O + inositol-P-ceramide D (C24) -> 1D-myo-inositol 3-phosphate + ceramide-4 (C24) | mitochondrion | 3.1.4.- | C5DYZ6_ZYGRC | -
IPS phospholipase C | H2O + inositol-P-ceramide D (C26) -> 1D-myo-inositol 3-phosphate + ceramide-4 (C26) | mitochondrion | 3.1.4.- | C5DYZ6_ZYGRC | -
IPS phospholipase C | H2O + mannosylinositol phosphorylceramide A (C24) -> ceramide-1 (C24) + mannose-1D-myo-inositol 1-phosphate | mitochondrion | 3.1.4.- | C5DYZ6_ZYGRC | -
IPS phospholipase C | H2O + mannosylinositol phosphorylceramide A (C26) -> ceramide-1 (C26) + mannose-1D-myo-inositol 1-phosphate | mitochondrion | 3.1.4.- | C5DYZ6_ZYGRC | -
IPS phospholipase C | H2O + mannosylinositol phosphorylceramide B' (C24) -> ceramide-2' (C24) + mannose-1D-myo-inositol 1-phosphate | mitochondrion | 3.1.4.- | C5DYZ6_ZYGRC | -
IPS phospholipase C | H2O + mannosylinositol phosphorylceramide B' (C26) -> ceramide-2' (C26) + mannose-1D-myo-inositol 1-phosphate | mitochondrion | 3.1.4.- | C5DYZ6_ZYGRC | -
IPS phospholipase C | H2O + mannosylinositol phosphorylceramide B (C24) -> ceramide-2 (C24) + mannose-1D-myo-inositol 1-phosphate | mitochondrion | 3.1.4.- | C5DYZ6_ZYGRC | -
IPS phospholipase C | H2O + mannosylinositol phosphorylceramide B (C26) -> ceramide-2 (C26) + mannose-1D-myo-inositol 1-phosphate | mitochondrion | 3.1.4.- | C5DYZ6_ZYGRC | -
IPS phospholipase C | H2O + mannosylinositol phosphorylceramide C (C24) -> ceramide-3 (C24) + mannose-1D-myo-inositol 1-phosphate | mitochondrion | 3.1.4.- | C5DYZ6_ZYGRC | -
IPS phospholipase C | H2O + mannosylinositol phosphorylceramide C (C26) -> ceramide-3 (C26) + mannose-1D-myo-inositol 1-phosphate | mitochondrion | 3.1.4.- | C5DYZ6_ZYGRC | -
IPS phospholipase C | H2O + mannosylinositol phosphorylceramide D (C24) -> ceramide-4 (C24) + mannose-1D-myo-inositol 1-phosphate | mitochondrion | 3.1.4.- | C5DYZ6_ZYGRC | -
IPS phospholipase C | H2O + mannosylinositol phosphorylceramide D (C26) -> ceramide-4 (C26) + mannose-1D-myo-inositol 1-phosphate | mitochondrion | 3.1.4.- | C5DYZ6_ZYGRC | -
IPS phospholipase C | H2O + inositol phosphomannosylinositol phosphoceramide A (C24) -> ceramide-1 (C24) + mannose-(1D-myo-inositol 1-phosphate)2 | mitochondrion | 3.1.4.- | C5DYZ6_ZYGRC | -
IPS phospholipase C | H2O + inositol phosphomannosylinositol phosphoceramide A (C26) -> ceramide-1 (C26) + mannose-(1D-myo-inositol 1-phosphate)2 | mitochondrion | 3.1.4.- | C5DYZ6_ZYGRC | -
IPS phospholipase C | H2O + inositol phosphomannosylinositol phosphoceramide B' (C24) -> ceramide-2' (C24) + mannose-(1D-myo-inositol 1-phosphate)2 | mitochondrion | 3.1.4.- | C5DYZ6_ZYGRC | -
IPS phospholipase C | H2O + inositol phosphomannosylinositol phosphoceramide B' (C26) -> ceramide-2' (C26) + mannose-(1D-myo-inositol 1-phosphate)2 | mitochondrion | 3.1.4.- | C5DYZ6_ZYGRC | -
IPS phospholipase C | H2O + inositol phosphomannosylinositol phosphoceramide B (C24) -> ceramide-2 (C24) + mannose-(1D-myo-inositol 1-phosphate)2 | mitochondrion | 3.1.4.- | C5DYZ6_ZYGRC | -
IPS phospholipase C | H2O + inositol phosphomannosylinositol phosphoceramide B (C26) -> ceramide-2 (C26) + mannose-(1D-myo-inositol 1-phosphate)2 | mitochondrion | 3.1.4.- | C5DYZ6_ZYGRC | -
IPS phospholipase C | H2O + inositol phosphomannosylinositol phosphoceramide C (C24) -> ceramide-3 (C24) + mannose-(1D-myo-inositol 1-phosphate)2 | mitochondrion | 3.1.4.- | C5DYZ6_ZYGRC | -
IPS phospholipase C | H2O + inositol phosphomannosylinositol phosphoceramide C (C26) -> ceramide-3 (C26) + mannose-(1D-myo-inositol 1-phosphate)2 | mitochondrion | 3.1.4.- | C5DYZ6_ZYGRC | -
IPS phospholipase C | H2O + inositol phosphomannosylinositol phosphoceramide D (C24) -> ceramide-4 (C24) + mannose-(1D-myo-inositol 1-phosphate)2 | mitochondrion | 3.1.4.- | C5DYZ6_ZYGRC | -
IPS phospholipase C | H2O + inositol phosphomannosylinositol phosphoceramide D (C26) -> ceramide-4 (C26) + mannose-(1D-myo-inositol 1-phosphate)2 | mitochondrion | 3.1.4.- | C5DYZ6_ZYGRC | -
IPS phospholipase C | H2O + inositol-P-ceramide A (C24) -> 1D-myo-inositol 1-phosphate + ceramide-1 (C24) | endoplasmic reticulum | 3.1.4.- | C5DYZ6_ZYGRC | -
IPS phospholipase C | H2O + inositol-P-ceramide A (C26) -> 1D-myo-inositol 1-phosphate + ceramide-1 (C26) | endoplasmic reticulum | 3.1.4.- | C5DYZ6_ZYGRC | -
IPS phospholipase C | H2O + inositol-P-ceramide B' (C24) -> 1D-myo-inositol 1-phosphate + ceramide-2' (C24) | endoplasmic reticulum | 3.1.4.- | C5DYZ6_ZYGRC | -
IPS phospholipase C | H2O + inositol-P-ceramide B' (C26) -> 1D-myo-inositol 1-phosphate + ceramide-2' (C26) | endoplasmic reticulum | 3.1.4.- | C5DYZ6_ZYGRC | -
IPS phospholipase C | H2O + inositol-P-ceramide B (C24) -> 1D-myo-inositol 1-phosphate + ceramide-2 (C24) | endoplasmic reticulum | 3.1.4.- | C5DYZ6_ZYGRC | -
IPS phospholipase C | H2O + inositol-P-ceramide B (C26) -> 1D-myo-inositol 1-phosphate + ceramide-2 (C26) | endoplasmic reticulum | 3.1.4.- | C5DYZ6_ZYGRC | -
IPS phospholipase C | H2O + inositol-P-ceramide C (C24) -> 1D-myo-inositol 1-phosphate + ceramide-3 (C24) | endoplasmic reticulum | 3.1.4.- | C5DYZ6_ZYGRC | -
IPS phospholipase C | H2O + inositol-P-ceramide C (C26) -> 1D-myo-inositol 1-phosphate + ceramide-3 (C26) | endoplasmic reticulum | 3.1.4.- | C5DYZ6_ZYGRC | -
IPS phospholipase C | H2O + inositol-P-ceramide D (C24) -> 1D-myo-inositol 1-phosphate + ceramide-4 (C24) | endoplasmic reticulum | 3.1.4.- | C5DYZ6_ZYGRC | -
IPS phospholipase C | H2O + inositol-P-ceramide D (C26) -> 1D-myo-inositol 1-phosphate + ceramide-4 (C26) | endoplasmic reticulum | 3.1.4.- | C5DYZ6_ZYGRC | -
serine palmitotransferase | L-serine + palmitoyl-CoA -> 3-ketosphinganine + CO2 + CoA | endoplasmic reticulum | 2.3.1.50 | (ZYRO0E06842g and C5E025_ZYGRC and C5DVJ8_ZYGRC) or (C5E025_ZYGRC and C5DVJ8_ZYGRC) | -

Genes: C5E104_ZYGRC, C5DP19_ZYGRC, C5DYZ6_ZYGRC, C5E100_ZYGRC, ZYRO0E06842g, C5E025_ZYGRC, C5DVJ8_ZYGRC, ZYRO0D03190g, ZYRO0C07084g

Subsystem: Sphingolipid metabolism